Organism: Magnetospirillum aberrantis SpK. Proteins placed by automatic annotation (unreviewed entries).

Other members. Genes: G4223_12455 (A0A7C9QUD9)

Pathway: UDP-alpha-D-xylose biosynthesis (nucleotide-sugar biosynthesis) in Magnetospirillum aberrantis SpK.
